Chlorophyll biosynthesis in Palleronia abyssalis

Class: Porphyrin-containing compound metabolism. Proteins placed by automatic annotation (unreviewed entries).

Member: magnesium-protoporphyrin IX monomethyl ester (oxidative) cyclase (EC 1.14.13.81). Genes: acsF (PAA8504_02498, A0A2R8BWX0)
  Mg-protoporphyrin IX 13-monomethyl ester + 3 NADPH + 3 O2 + 2 H(+) = 3,8-divinyl protochlorophyllide a + 3 NADP(+) + 5 H2O [RHEA:33235]
Member: 3,8-divinyl protochlorophyllide a 8-vinyl-reductase (NADPH) (EC 1.3.1.75). Genes: PAA8504_01172 (A0A2R8BT74)
  protochlorophyllide a + NADP(+) = 3,8-divinyl protochlorophyllide a + NADPH + H(+) [RHEA:48884]
